XMP biosynthesis via de novo pathway in Natronomonas pharaonis DSM 2160

Class: Purine metabolism. Proteins placed by automatic annotation (unreviewed entries).

Sub-pathway: XMP from IMP
Step 1 of 1: IMP dehydrogenase (EC 1.1.1.205). Genes: guaB1 (NP_3384A, A0A1U7EX76)
  IMP + NAD(+) + H2O = XMP + NADH + H(+) [RHEA:11708]
